Organism: Oropetium thomaeum
Source: OthomaeumCyc enzyme list, placed on PMN pathways by enzyme name (computationally predicted pathway/genome database)

Steps:
1. H+ + antheraxanthin + L-ascorbate => zeaxanthin + dehydroascorbate + H2O (EC 1.10.99.3)
   enzyme: violaxanthin de-epoxidase, encoded by Oropetium_20150105_08832, Oropetium_20150105_26318
   follows step 2
2. zeaxanthin + 2 reduced ferredoxin [iron-sulfur] cluster + 2 H+ + dioxygen => antheraxanthin + 2 oxidized ferredoxin [iron-sulfur] cluster + H2O (EC 1.14.13.90)
   enzyme: zeaxanthin epoxidase, encoded by Oropetium_20150105_02746, Oropetium_20150105_22094, Oropetium_20150105_02220, Oropetium_20150105_01760, Oropetium_20150105_15181, Oropetium_20150105_20759
3. H+ + violaxanthin + L-ascorbate => antheraxanthin + dehydroascorbate + H2O (EC 1.10.99.3)
   enzyme: violaxanthin de-epoxidase, encoded by Oropetium_20150105_08832, Oropetium_20150105_26318
   follows step 4
4. antheraxanthin + 2 reduced ferredoxin [iron-sulfur] cluster + 2 H+ + dioxygen => violaxanthin + 2 oxidized ferredoxin [iron-sulfur] cluster + H2O (EC 1.14.13.90)
   enzyme: antheraxanthin epoxidase, encoded by Oropetium_20150105_02746, Oropetium_20150105_22094, Oropetium_20150105_02220, Oropetium_20150105_01760, Oropetium_20150105_15181, Oropetium_20150105_20759
   follows step 2

Genes (8): Oropetium_20150105_08832, Oropetium_20150105_26318, Oropetium_20150105_02746, Oropetium_20150105_22094, Oropetium_20150105_02220, Oropetium_20150105_01760, Oropetium_20150105_15181, Oropetium_20150105_20759

This is the pathway violaxanthin, antheraxanthin and zeaxanthin interconversion

Identifier: PWY-5945
Synonyms: xanthophyll cycle; VAZ cycle; violaxanthin, antheraxanthin and zeaxanthin cycle
Pathway class: C40 Carotenoid Biosynthesis; Metabolite Interconversion
Part of: superpathway of carotenoid biosynthesis in plants
Evidence in the reference record: computational, experimental
References: PMID 12237386

Summary (from the reference record of this pathway):
General information: Carotenoids with cyclic ends are integral constituents of plants, algae and cyanobacteria photosynthetic reaction centers. Animals, including humans, cannot synthesize carotenoids, although they are an essential source of retinoids and vitamin A. These isoprenoids pigments are lipid-soluble and are involved in a variety of functions including: protection against photooxidative stress through energy-dissipation of excess light absorbed by the antenna pigments; light-harvest for photosynthesis; the prominent lutein, as well as zeaxanthin, are involved in the reduction of cataract and macular degeneration; others are exploited as coloring agents in flowers and fruits to attract pollinators (and in industry as food colorant) and agents of seed dispersal; finally they are precursors for the plant growth hormone abscisic acid and vitamin A (for a succinct review of the applications of carotenoids, see [PMID 15012246]). Carotenoids are C40 isoprenoids which consist of eight isoprene units and can be divided in two major groups: carotene and xanthophylls. Carotenes are linear or cyclized hydrocarbons such as lycopene, α-carotene and β-carotene. Xanthophylls are oxygenated derivatives (epoxy, keto or hydroxyl groups) of carotenes; for example: lutein, zeaxanthin. The carotenoid composition varies from species to species; the concentration and composition of xanthophylls are affected by light intensity and the accumulation of specific carotenoids in fruit and flower chromoplasts is a highly, developmentally regulated process [PMID 12232210, 8485401]. Important carotenoids variations are observed during fruit ripening (for review, see [PMID 10205893]). Higher plant chloroplasts typically accumulate lutein, β-carotene, violaxanthin and neoxanthin in the thylakoid membrane-bound photosystems [PMID 1885603]. β-Carotene is generally found in the reaction center where it plays a critical photoprotective role by quenching triplet chlorophyll and singlet oxygen, and can undergo rapid degradation during photooxidation. Adjacent to the reaction centers, in the core complex proteins, β-carotene and lutein can be found [PMID 1885603, 8444169]. Finally, the surrounding antenna complexes contain xanthophylls (lutein, violaxanthin and neoxanthin) [PMID 1885603, 8444169]. In the chromoplasts of ripening fruits and flower petals, and in the chloroplasts of senescing leaves, the carotenoids are found in membranes or in oil bodies or other structures within the stroma. This pathway: The epoxidation reaction of the xanthophyll cycle consists of the conversion of zeaxanthin to antheraxanthin and violaxanthin and is carried out by the zeaxanthin epoxidase. The isolated cDNA for this enzyme from tobacco was used to identify potential epoxidases of other plants. It has been demonstrated that in Arabidopsis plants defective in osmotic stress-regulated gene induction the LOS6/ABA1 gene encodes a zeaxanthin epoxidase that functions in ABA biosynthesis [PMID 11779861].
